480036.3 (emmamglass/ProbioticsAndWomensHealth): Carbon fixation in photosynthetic organisms
Organism: Nocardia blacklockiae
5 reactions and 10 genes.
The model file names no subsystems; reactions are grouped by the subsystem or pathway that their identifiers have in BiGG, VMH, KEGG or MetaCyc, so a group may be only a fragment of its pathway.
Identifiers like ntp:CRH09_18010 are KEGG genes, often of other species, which seem to stand in for this genome's matching genes.

1. 5-phosphoribulose kinase, EC 2.7.1.19
   D-Ribulose5-phosphate + ATP ⇌ D-Ribulose 1,5-bisphosphate + ADP + H+  (cytosol)
   Genes: ntp:CRH09_18010

2. 3-phospho-D-glycerate carboxy-lyase (dimerizing), EC 4.1.1.39
   H2O + CO2 + D-Ribulose 1,5-bisphosphate ⇌ 2 H+ + 2 3-Phosphoglycerate  (cytosol)
   Genes: nno:NONO_c39820 or ntp:CRH09_17990

3. Transketolase, Putative, EC 2.2.1.1
   D-fructose-6-phosphate + Glyceraldehyde3-phosphate ⇌ D-Xylulose5-phosphate + D-Erythrose4-phosphate  (cytosol)
   Genes: apv:Apar_0129 or ntp:CRH09_22125 or rfa:A3L23_04943

4. Sedoheptulose 1,7-Bisphosphate D-Glyceraldehyde-3-Phosphate-Lyase, EC 4.1.2.-, 4.1.2.13
   D-Erythrose4-phosphate + Glycerone-phosphate ⇌ Sedoheptulose 1,7-bisphosphate  (cytosol)
   Genes: ntp:CRH09_37320 or ntp:CRH09_37920 or kal:KALB_4168

5. D-fructose-6-phosphate D-erythrose-4-phosphate-lyase (adding phosphate, acetyl-phosphate-forming), EC 4.1.2.22
   6-O-phosphonato-beta-D-fructofuranose + Phosphate → H2O + Acetylphosphate + D-Erythrose4-phosphate  (cytosol)
   Genes: ntp:CRH09_27405